DCAR_021419 targets
Daucus carota, PlantRegMap

Method: promoter scan with the factor's binding motif, no further support

Genes with the motif in their promoter (191):
DCAR_016488, DCAR_026135, DCAR_019087, DCAR_018784, DCAR_027166, DCAR_025716, DCAR_016592, DCAR_001458, DCAR_004193, DCAR_020039, DCAR_005033, DCAR_022577, DCAR_014522, DCAR_022763, DCAR_023093, DCAR_016269, DCAR_010959, DCAR_022628, DCAR_015765, DCAR_003349, DCAR_008319, DCAR_014067, DCAR_002102, DCAR_026991, DCAR_016005,
DCAR_019700, DCAR_005747, DCAR_018330, DCAR_005415, DCAR_012799, DCAR_007816, DCAR_018353, DCAR_010540, DCAR_007307, DCAR_025630, DCAR_010666, DCAR_002575, DCAR_029418, DCAR_018954, DCAR_011339, DCAR_015072, DCAR_011555, DCAR_023868, DCAR_015259, DCAR_004709, DCAR_013879, DCAR_025035, DCAR_000629, DCAR_029128, DCAR_014784,
DCAR_005936, DCAR_012937, DCAR_014244, DCAR_003603, DCAR_002152, DCAR_031825, DCAR_011145, DCAR_022018, DCAR_026413, DCAR_014112, DCAR_004116, DCAR_021275, DCAR_008216, DCAR_023127, DCAR_017508, DCAR_020747, DCAR_003093, DCAR_025368, DCAR_007067, DCAR_032219, DCAR_015065, DCAR_009631, DCAR_010751, DCAR_005883, DCAR_003158,
DCAR_010443, DCAR_017151, DCAR_006395, DCAR_002542, DCAR_016889, DCAR_003329, DCAR_013167, DCAR_029694, DCAR_027883, DCAR_019858, DCAR_012691, DCAR_012446, DCAR_013522, DCAR_008631, DCAR_005356, DCAR_019627, DCAR_021330, DCAR_030946, DCAR_014984, DCAR_009826, DCAR_009444, DCAR_016002, DCAR_028198, DCAR_014974, DCAR_006371,
DCAR_031695, DCAR_010222, DCAR_014366, DCAR_030892, DCAR_016743, DCAR_014540, DCAR_028762, DCAR_009989, DCAR_005741, DCAR_014439, DCAR_009764, DCAR_030125, DCAR_023621, DCAR_022276, DCAR_014128, DCAR_012239, DCAR_005000, DCAR_005164, DCAR_018624, DCAR_009063, DCAR_003038, DCAR_030936, DCAR_000547, DCAR_012490, DCAR_021824,
DCAR_008823, DCAR_025659, DCAR_026820, DCAR_028848, DCAR_031385, DCAR_023605, DCAR_027649, DCAR_029555, DCAR_001800, DCAR_018408, DCAR_008410, DCAR_026651, DCAR_012127, DCAR_001666, DCAR_003217, DCAR_023648, DCAR_006662, DCAR_005703, DCAR_029888, DCAR_019361, DCAR_006963, DCAR_008883, DCAR_026416, DCAR_012772, DCAR_024825,
DCAR_028532, DCAR_007755, DCAR_006643, DCAR_007526, DCAR_016858, DCAR_021741, DCAR_030725, DCAR_009601, DCAR_008630, DCAR_022539, DCAR_027923, DCAR_022338, DCAR_011847, DCAR_008663, DCAR_002526, DCAR_005320, DCAR_021390, DCAR_020064, DCAR_013698, DCAR_003319, DCAR_022254, DCAR_017902, DCAR_017246, DCAR_027830, DCAR_005867,
DCAR_030848, DCAR_005042, DCAR_029383, DCAR_025863, DCAR_004540, DCAR_003858, DCAR_019038, DCAR_009508, DCAR_003299, DCAR_016270, DCAR_031812, DCAR_013127, DCAR_025821, DCAR_015244, DCAR_019561, DCAR_006055
